UMP biosynthesis via de novo pathway in Candidatus Micropelagius thuwalensis

Class: Pyrimidine metabolism. Proteins placed by automatic annotation (unreviewed entries).

Sub-pathway: (S)-dihydroorotate from bicarbonate
Step 1 of 3: carbamoyl-phosphate synthase (glutamine-hydrolyzing) (EC 6.3.5.5); glutaminase (EC 3.5.1.2). Genes: carA (RS24_00613, U2WVT7)
  hydrogencarbonate + L-glutamine + 2 ATP + H2O = carbamoyl phosphate + L-glutamate + 2 ADP + phosphate + 2 H(+) [RHEA:18633]
  L-glutamine + H2O = L-glutamate + NH4(+) [RHEA:15889]
Step 1 of 3: carbamoyl-phosphate synthase (glutamine-hydrolyzing) (EC 6.3.5.5); carbamoyl-phosphate synthase (ammonia) (EC 6.3.4.16). Genes: znuC (RS24_00614, U2WDN0)
  hydrogencarbonate + L-glutamine + 2 ATP + H2O = carbamoyl phosphate + L-glutamate + 2 ADP + phosphate + 2 H(+) [RHEA:18633]
  hydrogencarbonate + NH4(+) + 2 ATP = carbamoyl phosphate + 2 ADP + phosphate + 2 H(+) [RHEA:18029]
Step 2 of 3: aspartate carbamoyltransferase (EC 2.1.3.2). Genes: parE (RS24_00161, U2WUP8)
  carbamoyl phosphate + L-aspartate = N-carbamoyl-L-aspartate + phosphate + H(+) [RHEA:20013]

Sub-pathway: orotate from (S)-dihydroorotate (quinone route)
Step 1 of 1: dihydroorotate dehydrogenase (quinone) (EC 1.3.5.2). Genes: pyrD (RS24_01879, U2XVL8)
  (S)-dihydroorotate + a quinone = orotate + a quinol [RHEA:30187]

Sub-pathway: UMP from orotate
Step 1 of 2: orotate phosphoribosyltransferase (EC 2.4.2.10). Genes: crtE (RS24_00938, U2XPD7)
  orotidine 5'-phosphate + diphosphate = orotate + 5-phospho-alpha-D-ribose 1-diphosphate [RHEA:10380]
Step 2 of 2: orotidine-5'-phosphate decarboxylase (EC 4.1.1.23). Genes: pyrF (RS24_01764, U2XVF4)
  orotidine 5'-phosphate + H(+) = UMP + CO2 [RHEA:11596]
